Organism: Coffea canephora
Source: MapMan bin assignment (PLAZA 5.0)

Genes assigned to this bin (1):
- Cc07_g01410

MapMan bin: Multi-process regulation > circadian clock system > morning element regulation > activation factor (LWD)
Identifier: 27.1.5.1
Parent bin: Multi-process regulation > circadian clock system > morning element regulation
